Organism: Microvirga guangxiensis. Proteins placed by automatic annotation (unreviewed entries).

Sub-pathway: L-kynurenine from L-tryptophan
Step 1 of 2: tryptophan 2,3-dioxygenase (EC 1.13.11.11). Genes: kynA (SAMN02927923_02680, A0A1G5JJ21)
  L-tryptophan + O2 = N-formyl-L-kynurenine [RHEA:24536]

Pathway: L-tryptophan degradation via kynurenine pathway (amino-acid degradation) in Microvirga guangxiensis.
